Polyamine metabolism > putrescine biosynthesis > plastidial/nuclear pathway > arginine decarboxylase
Avicennia marina, MapMan bin assignment (PLAZA 5.0)

Identifier: 8.1.1.1
Parent bin: Polyamine metabolism > putrescine biosynthesis > plastidial/nuclear pathway

Genes assigned to this bin (3):
- MSTRG.5424
- MSTRG.20037
- MSTRG.16854
